A KEGG organism pathway
Organism: Cicer arietinum (chickpea) (Eukaryotes > Plants > Eudicots > Pea family)
The steps and any description are KEGG's general ones. This genome's genes are matched to them by orthology.

Genes
101492942: casein kinase II subunit beta-2-like isoform X1 [K03115]
101501953: casein kinase II subunit beta-1-like isoform X1 [K03115]
101496829: casein kinase II subunit alpha-like [K03097; EC 2.7.11.1]
101508276: casein kinase II subunit alpha-4, chloroplastic [K03097; EC 2.7.11.1]
101511815: casein kinase II subunit alpha-2 isoform X1 [K03097; EC 2.7.11.1]
101501766: uncharacterized protein [K14544]
101502091: uncharacterized protein [K14544]
101497949: uncharacterized protein isoform X1 [K14545]
101510449: uncharacterized protein [K14545]
101502685: uncharacterized protein isoform X1 [K14546]
101513210: uncharacterized protein [K14546]
101510380: WD repeat-containing protein PCN [K14548]
101514408: WD repeat-containing protein PCN-like [K14548]
101507389: protein SLOW WALKER 1 [K14549]
101492545: uncharacterized protein At3g06530-like [K14550]
101510150: uncharacterized protein At3g06530 [K14550]
101499731: uncharacterized protein [K14552]
101499189: U3 small nucleolar RNA-associated protein 18 homolog [K14553]
101513454: U3 small nucleolar RNA-associated protein 21 homolog [K14554]
101495596: protein TORMOZ EMBRYO DEFECTIVE [K14555]
WDR3 (101509269): uncharacterized protein [K14556]
101497116: uncharacterized protein [K14557]
101504958: periodic tryptophan protein 2 [K14558]
101497992: M phase phosphoprotein 10 isoform X1 [K14559]
101511568: uncharacterized protein [K14560]
101512085: uncharacterized protein [K14561]
101508977: rRNA 2'-O-methyltransferase fibrillarin 2-like [K14563; EC 2.1.1.-]
NOP56 (101490154): nucleolar protein 56 isoform X1 [K14564]
101515595: probable nucleolar protein 5-1 [K14565]
101500272: uncharacterized protein [K12845]
101514303: uncharacterized protein [K12845]
101513077: H/ACA ribonucleoprotein complex subunit 4 [K11131; EC 5.4.99.-]
101489670: H/ACA ribonucleoprotein complex subunit 2-like protein [K11129]
101500694: H/ACA ribonucleoprotein complex subunit 2-like protein [K11129]
101507162: H/ACA ribonucleoprotein complex subunit 1-like protein 2 [K11128]
101492406: H/ACA ribonucleoprotein complex subunit 3-like protein [K11130]
101506570: H/ACA ribonucleoprotein complex subunit 3-like protein [K11130]
101488725: uncharacterized protein [K14566]
101496628: uncharacterized protein [K14566]
101504471: uncharacterized protein [K14566]
101491846: uncharacterized protein C57A7.06 [K14567]
101499888: uncharacterized protein [K14568; EC 2.1.1.260]
BMS1 (101504099): uncharacterized protein isoform X1 [K14569]
101512656: RNA cytidine acetyltransferase 1 [K14521; EC 2.3.1.-]
101494166: probable RNA 3'-terminal phosphate cyclase-like protein [K11108]
101490270: ribonucleases P/MRP protein subunit POP1 [K01164; EC 3.1.26.5]
101504542: ribonuclease MRP protein subunit POP4-like isoform X1 [K03538; EC 3.1.26.5]
101514096: LOW QUALITY PROTEIN: ribonuclease MRP protein subunit POP4 [K03538; EC 3.1.26.5]
101508929: probable ribonuclease P/MRP protein subunit POP5 isoform X1 [K03537; EC 3.1.26.5]
101494210: uncharacterized protein [K03539; EC 3.1.26.5]
101497200: small RNA degrading nuclease 5 isoform X1 [K14570; EC 3.1.-.-]
101508355: small RNA degrading nuclease 1-like [K14570; EC 3.1.-.-]
101490129: oligoribonuclease [K13288; EC 3.1.-.-]
101510269: 5'-3' exoribonuclease 3 isoform X1 [K12619; EC 3.1.13.-]
101491664: nucleolar GTP-binding protein 1 [K06943]
101501859: nucleolar GTP-binding protein 1-like [K06943]
101510743: LOW QUALITY PROTEIN: nuclear/nucleolar GTPase 2-like [K14537]
105852355: nuclear/nucleolar GTPase 2-like [K14537]
101490797: guanine nucleotide-binding protein-like NSN1 [K14538]
101489003: cell division control protein 48 homolog C-like [K14571]
101492430: cell division control protein 48 homolog C-like [K14571]
101494011: LOW QUALITY PROTEIN: midasin [K14572]
101501868: uncharacterized protein [K14573]
101515029: RNA-binding NOB1-like protein [K11883]
101488432: GTP-binding nuclear protein Ran-3-like [K07936]
101513547: GTP-binding nuclear protein Ran1A-like [K07936]
101515022: GTP-binding nuclear protein Ran1A [K07936]
105851162: GTP-binding nuclear protein Ran1A [K07936]
101492671: protein EXPORTIN 1A [K14290]
101504227: protein EXPORTIN 1A-like [K14290]
101488832: uncharacterized protein isoform X2 [K07562]
101494816: uncharacterized protein [K07562]
101500735: eukaryotic translation initiation factor 6-2 isoform X1 [K03264]
101511297: eukaryotic translation initiation factor 6-2-like [K03264]
101507882: uncharacterized protein [K14574]
101498272: uncharacterized protein [K14536; EC 3.6.5.-]
101508690: GTPase LSG1-1-like [K14539; EC 3.6.1.-]
101494405: adenylate kinase isoenzyme 6 homolog [K18532; EC 2.7.4.3]
101509100: adenylate kinase isoenzyme 6 homolog [K18532; EC 2.7.4.3]
101502906: uncharacterized protein [K07178; EC 2.7.11.1]
101510995: uncharacterized protein [K07178; EC 2.7.11.1]
101493654: serine/threonine-protein kinase rio2 [K07179; EC 2.7.11.1]
112679200: RNA, 18S ribosomal [K01979]
113783997: 18S ribosomal RNA [K01979]
113784139: 18S ribosomal RNA [K01979]
113784404: 18S ribosomal RNA [K01979]
113784737: 18S ribosomal RNA [K01979]
113784995: 18S ribosomal RNA [K01979]
113786835: 18S ribosomal RNA [K01979]
101491432: 5.8S ribosomal RNA [K01986]
113784087: 5.8S ribosomal RNA [K01986]
113784089: 5.8S ribosomal RNA [K01986]
113784091: 5.8S ribosomal RNA [K01986]
113784092: 5.8S ribosomal RNA [K01986]
113784135: 5.8S ribosomal RNA [K01986]
113784137: 5.8S ribosomal RNA [K01986]
113784138: 5.8S ribosomal RNA [K01986]
113784316: 5.8S ribosomal RNA [K01986]
113784398: 5.8S ribosomal RNA [K01986]
113784401: 5.8S ribosomal RNA [K01986]
113784641: 5.8S ribosomal RNA [K01986]
113784643: 5.8S ribosomal RNA [K01986]
113784736: 5.8S ribosomal RNA [K01986]
113784853: 5.8S ribosomal RNA [K01986]
113784994: 5.8S ribosomal RNA [K01986]
113785067: 5.8S ribosomal RNA [K01986]
113785882: 5.8S ribosomal RNA [K01986]
113785883: 5.8S ribosomal RNA [K01986]
113785884: 5.8S ribosomal RNA [K01986]
113786863: 5.8S ribosomal RNA [K01986]
113787283: 5.8S ribosomal RNA [K01986]
113784088: 28S ribosomal RNA [K01982]
113784642: 28S ribosomal RNA [K01982]
113786836: 28S ribosomal RNA [K01982]
113786837: 28S ribosomal RNA [K01982]
113784001: 5S ribosomal RNA [K01981]
113784004: 5S ribosomal RNA [K01981]
113784005: 5S ribosomal RNA [K01981]
113784006: 5S ribosomal RNA [K01981]
113784007: 5S ribosomal RNA [K01981]
113784008: 5S ribosomal RNA [K01981]
113784009: 5S ribosomal RNA [K01981]
113784010: 5S ribosomal RNA [K01981]
113784011: 5S ribosomal RNA [K01981]
113784012: 5S ribosomal RNA [K01981]
113784013: 5S ribosomal RNA [K01981]
113784014: 5S ribosomal RNA [K01981]
113784015: 5S ribosomal RNA [K01981]
113784016: 5S ribosomal RNA [K01981]
113784017: 5S ribosomal RNA [K01981]
113784018: 5S ribosomal RNA [K01981]
113784019: 5S ribosomal RNA [K01981]
113784020: 5S ribosomal RNA [K01981]
113784025: 5S ribosomal RNA [K01981]
113784036: 5S ribosomal RNA [K01981]
113784047: 5S ribosomal RNA [K01981]
113784281: 5S ribosomal RNA [K01981]
113784282: 5S ribosomal RNA [K01981]
113784283: 5S ribosomal RNA [K01981]
113784284: 5S ribosomal RNA [K01981]
113784285: 5S ribosomal RNA [K01981]
113784286: 5S ribosomal RNA [K01981]
113784287: 5S ribosomal RNA [K01981]
113784288: 5S ribosomal RNA [K01981]
113784289: 5S ribosomal RNA [K01981]
113784290: 5S ribosomal RNA [K01981]
113784291: 5S ribosomal RNA [K01981]
113784292: 5S ribosomal RNA [K01981]
113784293: 5S ribosomal RNA [K01981]
113784294: 5S ribosomal RNA [K01981]
113784295: 5S ribosomal RNA [K01981]
113784296: 5S ribosomal RNA [K01981]
113784297: 5S ribosomal RNA [K01981]
113784298: 5S ribosomal RNA [K01981]
113784299: 5S ribosomal RNA [K01981]
113784300: 5S ribosomal RNA [K01981]
113784301: 5S ribosomal RNA [K01981]
113784302: 5S ribosomal RNA [K01981]
113784303: 5S ribosomal RNA [K01981]
113784304: 5S ribosomal RNA [K01981]
113784305: 5S ribosomal RNA [K01981]
113784306: 5S ribosomal RNA [K01981]
113784307: 5S ribosomal RNA [K01981]
113784308: 5S ribosomal RNA [K01981]
113784309: 5S ribosomal RNA [K01981]
113784310: 5S ribosomal RNA [K01981]
113784311: 5S ribosomal RNA [K01981]
113784482: 5S ribosomal RNA [K01981]
113784484: 5S ribosomal RNA [K01981]
113784485: 5S ribosomal RNA [K01981]
113784486: 5S ribosomal RNA [K01981]
113784487: 5S ribosomal RNA [K01981]
113784511: 5S ribosomal RNA [K01981]
113784512: 5S ribosomal RNA [K01981]
113784588: 5S ribosomal RNA [K01981]
113784589: 5S ribosomal RNA [K01981]
113784590: 5S ribosomal RNA [K01981]
113784591: 5S ribosomal RNA [K01981]
113784592: 5S ribosomal RNA [K01981]
113784593: 5S ribosomal RNA [K01981]
113784685: 5S ribosomal RNA [K01981]
113784686: 5S ribosomal RNA [K01981]
113784687: 5S ribosomal RNA [K01981]
113784688: 5S ribosomal RNA [K01981]
113784689: 5S ribosomal RNA [K01981]
113784690: 5S ribosomal RNA [K01981]
113784691: 5S ribosomal RNA [K01981]
113784692: 5S ribosomal RNA [K01981]
113784693: 5S ribosomal RNA [K01981]
113784694: 5S ribosomal RNA [K01981]
113784695: 5S ribosomal RNA [K01981]
113784696: 5S ribosomal RNA [K01981]
113784697: 5S ribosomal RNA [K01981]
113784698: 5S ribosomal RNA [K01981]
113784699: 5S ribosomal RNA [K01981]
113784700: 5S ribosomal RNA [K01981]
113784701: 5S ribosomal RNA [K01981]
113784702: 5S ribosomal RNA [K01981]
113784703: 5S ribosomal RNA [K01981]
113784704: 5S ribosomal RNA [K01981]
113784705: 5S ribosomal RNA [K01981]
113784706: 5S ribosomal RNA [K01981]
113784707: 5S ribosomal RNA [K01981]
113784708: 5S ribosomal RNA [K01981]
113784709: 5S ribosomal RNA [K01981]
113784710: 5S ribosomal RNA [K01981]
113784711: 5S ribosomal RNA [K01981]
113784712: 5S ribosomal RNA [K01981]
113784713: 5S ribosomal RNA [K01981]
113784714: 5S ribosomal RNA [K01981]
113784715: 5S ribosomal RNA [K01981]
113784716: 5S ribosomal RNA [K01981]
113784717: 5S ribosomal RNA [K01981]
113784718: 5S ribosomal RNA [K01981]
113784719: 5S ribosomal RNA [K01981]
113784720: 5S ribosomal RNA [K01981]
113784721: 5S ribosomal RNA [K01981]
113784729: 5S ribosomal RNA [K01981]
113784815: 5S ribosomal RNA [K01981]
113784826: 5S ribosomal RNA [K01981]
113784829: 5S ribosomal RNA [K01981]
113784830: 5S ribosomal RNA [K01981]
113784831: 5S ribosomal RNA [K01981]
113785022: 5S ribosomal RNA [K01981]
113785023: 5S ribosomal RNA [K01981]
113785024: 5S ribosomal RNA [K01981]
113785025: 5S ribosomal RNA [K01981]
113785026: 5S ribosomal RNA [K01981]
113785027: 5S ribosomal RNA [K01981]
113785035: 5S ribosomal RNA [K01981]
113785036: 5S ribosomal RNA [K01981]
113785037: 5S ribosomal RNA [K01981]
113785038: 5S ribosomal RNA [K01981]
113785072: 5S ribosomal RNA [K01981]
113785073: 5S ribosomal RNA [K01981]
113785074: 5S ribosomal RNA [K01981]
113785076: 5S ribosomal RNA [K01981]
113785077: 5S ribosomal RNA [K01981]
113785078: 5S ribosomal RNA [K01981]
113785079: 5S ribosomal RNA [K01981]
113785109: 5S ribosomal RNA [K01981]
113785110: 5S ribosomal RNA [K01981]
113785111: 5S ribosomal RNA [K01981]
113785112: 5S ribosomal RNA [K01981]
113785113: 5S ribosomal RNA [K01981]
113785114: 5S ribosomal RNA [K01981]
113785115: 5S ribosomal RNA [K01981]
113785116: 5S ribosomal RNA [K01981]
113785117: 5S ribosomal RNA [K01981]
113785118: 5S ribosomal RNA [K01981]
113785119: 5S ribosomal RNA [K01981]
113785120: 5S ribosomal RNA [K01981]
113785121: 5S ribosomal RNA [K01981]
113785122: 5S ribosomal RNA [K01981]
113785124: 5S ribosomal RNA [K01981]
113785125: 5S ribosomal RNA [K01981]
113785126: 5S ribosomal RNA [K01981]
113785182: 5S ribosomal RNA [K01981]
113785878: 5S ribosomal RNA [K01981]
113785881: 5S ribosomal RNA [K01981]
113785887: 5S ribosomal RNA [K01981]
113785898: 5S ribosomal RNA [K01981]
113785902: 5S ribosomal RNA [K01981]
113785913: 5S ribosomal RNA [K01981]
113785924: 5S ribosomal RNA [K01981]
113785935: 5S ribosomal RNA [K01981]
113785946: 5S ribosomal RNA [K01981]
113785957: 5S ribosomal RNA [K01981]
113785968: 5S ribosomal RNA [K01981]
113785974: 5S ribosomal RNA [K01981]
113785980: 5S ribosomal RNA [K01981]
113786002: 5S ribosomal RNA [K01981]
113786013: 5S ribosomal RNA [K01981]
113786024: 5S ribosomal RNA [K01981]
113785978: small nucleolar RNA U3 [K14483]
113785979: small nucleolar RNA U3 [K14483]
113785981: small nucleolar RNA U3 [K14483]
113785982: small nucleolar RNA U3 [K14483]
113785983: small nucleolar RNA U3 [K14483]
113785984: small nucleolar RNA U3 [K14483]
113785985: small nucleolar RNA U3 [K14483]
113785989: small nucleolar RNA U3 [K14483]
113786834: small nucleolar RNA U3 [K14483]
113788143: small nucleolar RNA U3 [K14483]

The pathway described above: Ribosome biogenesis in eukaryotes - Cicer arietinum (chickpea)
KEGG pathway cam03008
Class: Genetic Information Processing > Translation

Ribosomes are the cellular factories responsible for making proteins. In eukaryotes, ribosome biogenesis involves the production and correct assembly of four rRNAs and about 80 ribosomal proteins. It requires hundreds of factors not present in the mature particle. In the absence of these proteins, ribosome biogenesis is stalled and cell growth is terminated even under optimal growth conditions. The primary pre-rRNA transcript is assembled into the 90S pre-ribosome, which contains both 40S and 60S assembly factors. Within this complex, the pre-rRNA is cleaved. pre-60S ribosomes are subjected to several sequential processing steps in the nucleoplasm involving numerous assembly intermediates before it is exported to the cytoplasm and matured into the 60S ribosomal subunit. The pre-40S ribosome is matured to the small ribosomal subunit in the cytoplasm by cleavage.

Related pathways
Ribosome
